Organism: Arabidopsis thaliana

Inferred computationally, by protein orthology, from the curated rice pathway; names of forms and residue numbers follow that pathway's proteins.

Steps:

Step 1. a fatty acid+coenzyme A+ATP->a fatty acyl CoA+diphosphate+AMP
Equation: a fatty acid + CoA-SH + ATP => FACoA + PPi + AMP
Compartment: cytosol
Catalysed by: Long-chain-fatty-acid--CoA ligase., long-chain fatty acid-CoA ligase activity (EC 6.2.1.3)
Where:
  a fatty acid = fatty acid
  CoA-SH = coenzyme A(4-)
  FACoA = fatty acyl-CoA(4-)
  Long-chain-fatty-acid--CoA ligase. = any of LACS9, LACS8

Members (2): LACS8, LACS9

These steps make up the pathway: Acyl-CoA synthetase pathway
Plant Reactome R-ATH-1119623

Part of: Fatty acid and lipid metabolism